Pathway: Fructose and mannose metabolism - Cardiobacterium hominis
KEGG pathway chj00051
Organism: Cardiobacterium hominis (Prokaryotes > Bacteria > other Gammaproteobacteria > Cardiobacterium)
The steps and any description are KEGG's general ones. This genome's genes are matched to them by orthology.
Only part of this genome's gene assignments is listed here.
Class: Metabolism > Carbohydrate metabolism

Reactions
* D-Fructose 6-phosphate <=> D-Mannose 6-phosphate. D-Mannose 6-phosphate <=> D-Fructose 6-phosphate (R00772, EC 5.3.1.8). Catalysed by mannose-6-phosphate isomerase: manA_1 (NCTC10426_00482).
* D-Fructose => D-Fructose 6-phosphate. ATP + D-Fructose <=> ADP + D-Fructose 6-phosphate (R00760, EC 2.7.1.4). Catalysed by fructokinase: iolC_2 (NCTC10426_01712).
* D-Fructose 1,6-bisphosphate => D-Fructose 6-phosphate. D-Fructose 1,6-bisphosphate + H2O <=> D-Fructose 6-phosphate + Orthophosphate (R00762, EC 3.1.3.11). Catalysed by fructose-1,6-bisphosphatase I: fbp (NCTC10426_00172).
* D-Fructose 1,6-bisphosphate <=> D-Glyceraldehyde 3-phosphate. D-Fructose 1,6-bisphosphate <=> Glycerone phosphate + D-Glyceraldehyde 3-phosphate (R01068, EC 4.1.2.13). Catalysed by fructose-bisphosphate aldolase, class II: fbaA (NCTC10426_01217).
* D-Glyceraldehyde 3-phosphate <=> Glycerone phosphate (R01015, EC 5.3.1.1). Catalysed by triosephosphate isomerase (TIM): tpiA (NCTC10426_00842).
* D-Fructose 1-phosphate <=> Glycerone phosphate + D-Glyceraldehyde (R02568, EC 4.1.2.13). Catalysed by fructose-bisphosphate aldolase, class II: fbaA.
* D-Fructose 1-phosphate => D-Fructose 1,6-bisphosphate. ATP + D-Fructose 1-phosphate <=> ADP + D-Fructose 1,6-bisphosphate (R13203, EC 2.7.1.56). Catalysed by 1-phosphofructokinase: lacC (NCTC10426_01901).
* D-Fructose => D-Fructose 1-phosphate. Protein N(pi)-phospho-L-histidine + D-Fructose <=> Protein histidine + D-Fructose 1-phosphate (R03232, EC 2.7.1.202). Catalysed by fructose PTS system EIIBC or EIIC component: fruA (NCTC10426_01393).
* D-Mannose => D-Mannose 6-phosphate. Protein N(pi)-phospho-L-histidine + D-Mannose <=> Protein histidine + D-Mannose 6-phosphate (R02630, EC 2.7.1.191). Catalysed by mannose PTS system EIIAB component: manX_1 (NCTC10426_00437), manX_2 (NCTC10426_00475); mannose PTS system EIIC component: manY_1 (NCTC10426_00438), manY_2 (NCTC10426_00476); mannose PTS system EIID component: manZ_1 (NCTC10426_00439), manZ_2 (NCTC10426_00477).
* D-Sorbitol => Sorbitol 6-phosphate. Protein N(pi)-phospho-L-histidine + D-Sorbitol <=> Protein histidine + Sorbitol 6-phosphate (R05820, EC 2.7.1.198). Catalysed by glucitol/sorbitol PTS system EIIA component: NCTC10426_01230; glucitol/sorbitol PTS system EIIB component: srlE (NCTC10426_01229); glucitol/sorbitol PTS system EIIC component: srlA (NCTC10426_01228).
* Sorbitol 6-phosphate <=> D-Fructose 6-phosphate. Sorbitol 6-phosphate + NAD+ <=> D-Fructose 6-phosphate + NADH + H+ (R07133, EC 1.1.1.140). Catalysed by sorbitol-6-phosphate 2-dehydrogenase: srlD (NCTC10426_01231).
* D-Mannitol 1-phosphate <=> D-Fructose 6-phosphate. D-Mannitol 1-phosphate + NAD+ <=> D-Fructose 6-phosphate + NADH + H+ (R00758, EC 1.1.1.17). Catalysed by mannitol-1-phosphate 5-dehydrogenase: mtlD (NCTC10426_01792).
* Mannitol => D-Mannitol 1-phosphate. Protein N(pi)-phospho-L-histidine + Mannitol <=> Protein histidine + D-Mannitol 1-phosphate (R02704, EC 2.7.1.197). Catalysed by mannitol PTS system EIICBA or EIICB component: mtlA (NCTC10426_01793).
